Phosphatidylethanolamine biosynthesis in Rhodnius prolixus

Class: Phospholipid metabolism. Proteins placed by automatic annotation (unreviewed entries).

Other members. Genes: R4G5E1, RPRC000287 (T1H8E6), RPRC000382 (T1H8N5), RPRC014078 (T1ICQ8)
